Organism: Loktanella salsilacus. Proteins placed by automatic annotation (unreviewed entries).

Member: dTDP-4-dehydrorhamnose 3,5-epimerase (EC 5.1.3.13). Genes: SAMN04488004_13618 (A0A1I4JFT4)
  dTDP-4-dehydro-6-deoxy-alpha-D-glucose = dTDP-4-dehydro-beta-L-rhamnose [RHEA:16969]
Member: dTDP-4-dehydrorhamnose reductase (EC 1.1.1.133). Genes: SAMN04488004_13616 (A0A1I4JFP8)
  dTDP-beta-L-rhamnose + NADP(+) = dTDP-4-dehydro-beta-L-rhamnose + NADPH + H(+) [RHEA:21796]

Pathway: dTDP-L-rhamnose biosynthesis (carbohydrate biosynthesis) in Loktanella salsilacus.
